Pathway: Pyrimidine metabolism - Serratia inhibens
KEGG pathway sply00240
Organism: Serratia inhibens (Prokaryotes > Bacteria > Enterobacteria > Serratia)
Projected from a reference pathway through KEGG orthologs, so not all of it need apply to this organism.
Class: Metabolism > Nucleotide metabolism

De novo pyrimidine biosynthesis, glutamine (+ PRPP) => UMP (module M00051, complete in this genome)
(1) L-Glutamine => Carbamoyl phosphate. 2 ATP + L-Glutamine + HCO3- + H2O <=> 2 ADP + Orthophosphate + L-Glutamate + Carbamoyl phosphate (R00575, EC 6.3.5.5). Catalysed by carbamoyl-phosphate synthase large subunit: carB (Q5A_003065); carbamoyl-phosphate synthase small subunit: carA (Q5A_003060).
(2) Carbamoyl phosphate => N-Carbamoyl-L-aspartate. Carbamoyl phosphate + L-Aspartate <=> Orthophosphate + N-Carbamoyl-L-aspartate (R01397, EC 2.1.3.2). Catalysed by aspartate carbamoyltransferase catalytic subunit: pyrB (Q5A_002310); aspartate carbamoyltransferase regulatory subunit: pyrI (Q5A_002305).
(3) N-Carbamoyl-L-aspartate <=> (S)-Dihydroorotate. (S)-Dihydroorotate + H2O <=> N-Carbamoyl-L-aspartate (R01993, EC 3.5.2.3). Catalysed by dihydroorotase: pyrC (Q5A_009395), Q5A_022810.
(4) (S)-Dihydroorotate <=> Orotate. (S)-Dihydroorotate + Quinone <=> Orotate + Hydroquinone (R01868, EC 1.3.5.2). Catalysed by dihydroorotate dehydrogenase: pyrD (Q5A_008645).
(5) Orotate + 5-Phospho-alpha-D-ribose 1-diphosphate <=> Orotidine 5'-phosphate. Orotidine 5'-phosphate + Diphosphate <=> Orotate + 5-Phospho-alpha-D-ribose 1-diphosphate (R01870, EC 2.4.2.10). Catalysed by orotate phosphoribosyltransferase: pyrE_2 (Q5A_025175).
(6) Orotidine 5'-phosphate => UMP. Orotidine 5'-phosphate <=> UMP + CO2 (R00965, EC 4.1.1.23). Catalysed by orotidine-5'-phosphate decarboxylase: pyrF (Q5A_013835).

Pyrimidine deoxyribonucleotide biosynthesis, UDP => dTTP (module M00938, complete in this genome)
(1) UDP => dUDP. dUDP + Thioredoxin disulfide + H2O <=> Thioredoxin + UDP (R02018, EC 1.17.4.1). Catalysed by ribonucleoside-diphosphate reductase alpha chain: nrdE (Q5A_019655), nrdA (Q5A_017295); ribonucleoside-diphosphate reductase beta chain: nrdF (Q5A_019660), nrdB (Q5A_017300).
(2) dUDP <=> dUTP. ATP + dUDP <=> ADP + dUTP (R02331, EC 2.7.4.6). Catalysed by nucleoside-diphosphate kinase: ndk (Q5A_019110).
(3) dUTP => dUMP. dUTP + H2O <=> dUMP + Diphosphate (R02100, EC 3.6.1.23). Catalysed by dUTP diphosphatase: dut (Q5A_025165).
(4) dUMP => dTMP. dUMP + 5,10-Methylenetetrahydrofolate <=> Dihydrofolate + dTMP (R02101, EC 2.1.1.45). Catalysed by thymidylate synthase: thyA (Q5A_020170).
(5) dTMP => dTDP. ATP + dTMP <=> ADP + dTDP (R02094, EC 2.7.4.9). Catalysed by dTMP kinase: tmk (Q5A_009475).
(6) dTDP <=> dTTP. ATP + dTDP <=> ADP + dTTP (R02093, EC 2.7.4.6). Catalysed by nucleoside-diphosphate kinase: ndk.

Pyrimidine ribonucleotide biosynthesis, UMP => UDP/UTP,CDP/CTP (module M00052, complete in this genome)
(1) UMP <=> UDP. ATP + UMP <=> ADP + UDP (R00158, EC 2.7.4.22). Catalysed by uridylate kinase: pyrH (Q5A_019990).
(2) UDP <=> UTP. ATP + UDP <=> ADP + UTP (R00156, EC 2.7.4.6). Catalysed by nucleoside-diphosphate kinase: ndk.
(3) UTP => CTP. ATP + UTP + Ammonia <=> ADP + Orthophosphate + CTP (R00571, EC 6.3.4.2). Catalysed by CTP synthase: pyrG_1 (Q5A_003505). Alternatively: ATP + UTP + L-Glutamine + H2O <=> ADP + Orthophosphate + CTP + L-Glutamate (R00573, EC 6.3.4.2). Catalysed by CTP synthase: pyrG_1.
(4) CTP <=> CDP. ATP + CDP <=> ADP + CTP (R00570, EC 2.7.4.6). Catalysed by nucleoside-diphosphate kinase: ndk.

Pyrimidine degradation, uracil => 3-hydroxypropanoate (module M00939, complete in this genome)
(1) Uracil => (Z)-3-Ureidoacrylate peracid. Uracil + Reduced FMN + Oxygen <=> (Z)-3-Ureidoacrylate peracid + FMN (R09936, EC 1.14.99.46). Catalysed by pyrimidine oxygenase: rutA (Q5A_009030); flavin reductase: rutF (Q5A_009010).
(2) (Z)-3-Ureidoacrylate peracid => (Z)-3-Peroxyaminoacrylate. (Z)-3-Ureidoacrylate peracid + H2O <=> (Z)-3-Peroxyaminoacrylate + Carbamate (R09947, EC 3.5.1.110). Catalysed by ureidoacrylate peracid hydrolase: rutB_1 (Q5A_009025).
(3) (Z)-3-Peroxyaminoacrylate <=> Aminoacrylate (R09982). Catalysed by aminoacrylate peracid reductase: rutC (Q5A_009020).
(4) Aminoacrylate => 3-Oxopropanoate. Aminoacrylate + H2O <=> 3-Oxopropanoate + Ammonia (R09983, EC 3.5.1.-). Catalysed by aminoacrylate hydrolase: rutD (Q5A_009015).
(5) 3-Oxopropanoate => 3-Hydroxypropanoate. 3-Hydroxypropanoate + NADP+ <=> 3-Oxopropanoate + NADPH + H+ (R09289, EC 1.1.1.-). Catalysed by 3-hydroxy acid dehydrogenase / malonic semialdehyde reductase: ydfG_1 (Q5A_011745).

Deoxyribonucleotide biosynthesis, ADP/GDP/CDP/UDP => dATP/dGTP/dCTP/dUTP (module M00053, complete in this genome)
(1) ADP => dADP. dADP + Thioredoxin disulfide + H2O <=> Thioredoxin + ADP (R02017, EC 1.17.4.1). Catalysed by ribonucleoside-diphosphate reductase alpha chain: nrdE, nrdA; ribonucleoside-diphosphate reductase beta chain: nrdF, nrdB.
(2) dADP => dATP. ATP + dADP <=> ADP + dATP (R01137, EC 2.7.4.6). Catalysed by nucleoside-diphosphate kinase: ndk.
(3) New starting compound: GDP => dGDP. dGDP + Thioredoxin disulfide + H2O <=> GDP + Thioredoxin (R02019, EC 1.17.4.1). Catalysed by ribonucleoside-diphosphate reductase alpha chain: nrdE, nrdA; ribonucleoside-diphosphate reductase beta chain: nrdF, nrdB.
(4) dGDP => dGTP. ATP + dGDP <=> ADP + dGTP (R01857, EC 2.7.4.6). Catalysed by nucleoside-diphosphate kinase: ndk.
(5) New starting compound: CDP => dCDP. dCDP + Thioredoxin disulfide + H2O <=> Thioredoxin + CDP (R02024, EC 1.17.4.1). Catalysed by ribonucleoside-diphosphate reductase alpha chain: nrdE, nrdA; ribonucleoside-diphosphate reductase beta chain: nrdF, nrdB.
(6) dCDP <=> dCTP. ATP + dCDP <=> ADP + dCTP (R02326, EC 2.7.4.6). Catalysed by nucleoside-diphosphate kinase: ndk.
(7) New starting compound: UDP => dUDP. Reaction R02018 (nrdE, nrdA, nrdF, nrdB), as in step 1 of module M00938.
(8) dUDP <=> dUTP. Reaction R02331 (ndk), as in step 2 of module M00938.

Further reactions
* 3-Ureidopropionate => beta-Alanine. 3-Ureidopropionate + H2O <=> beta-Alanine + CO2 + Ammonia (R00905, EC 3.5.1.6). Catalysed by beta-ureidopropionase / N-carbamoyl-L-amino-acid hydrolase: amaB (Q5A_013435).
* (R)-3-Ureidoisobutyrate => (R)-3-Amino-2-methylpropanoate. (R)-3-Ureidoisobutyrate + H2O <=> (R)-3-Amino-2-methylpropanoate + CO2 + Ammonia (R04666, EC 3.5.1.6). Catalysed by beta-ureidopropionase / N-carbamoyl-L-amino-acid hydrolase: amaB.
* Uracil => UMP. UMP + Diphosphate <=> Uracil + 5-Phospho-alpha-D-ribose 1-diphosphate (R00966, EC 2.4.2.9). Catalysed by uracil phosphoribosyltransferase: upp (Q5A_018720).
* UMP => Uridine. UMP + H2O <=> Uridine + Orthophosphate (R00963, EC 3.1.3.5). Catalysed by 5'-nucleotidase: nagD (Q5A_006140); 5'/3'-nucleotidase: surE (Q5A_003630); 5'-nucleotidase / UDP-sugar diphosphatase: mggB (Q5A_005320).
* Uridine => UMP. ATP + Uridine <=> ADP + UMP (R00964, EC 2.7.1.48). Catalysed by uridine kinase: udk (Q5A_007825).
* UMP => Uracil. UMP + H2O <=> Uracil + D-Ribose 5-phosphate (R12955, EC 3.2.2.10). Catalysed by pyrimidine/purine-5'-nucleotide nucleosidase: ygdH (Q5A_020055).
* Uridine => UMP. UTP + Uridine <=> UDP + UMP (R00967). Catalysed by uridine kinase: udk.
* Uridine => UMP. GTP + Uridine <=> GDP + UMP (R00968, EC 2.7.1.48). Catalysed by uridine kinase: udk.
* Uridine => UMP. ITP + Uridine <=> IDP + UMP (R00970). Catalysed by uridine kinase: udk.
* Uridine => Uracil. Uridine + H2O <=> Uracil + D-Ribose (R01080, EC 3.2.2.3). Catalysed by pyrimidine-specific ribonucleoside hydrolase: rihA (Q5A_006040); inosine/uridine nucleosidase: rihB (Q5A_022895).
* Uridine <=> Uracil. Uridine + Orthophosphate <=> Uracil + alpha-D-Ribose 1-phosphate (R01876, EC 2.4.2.2, 2.4.2.3). Catalysed by uridine phosphorylase: udp (Q5A_001100); purine/pyrimidine-nucleoside phosphorylase: Q5A_004665.
* Uridine => UMP. dGTP + Uridine <=> dGDP + UMP (R01880). Catalysed by uridine kinase: udk.
* Uridine => UMP. dTTP + Uridine <=> dTDP + UMP (R02097). Catalysed by uridine kinase: udk.
* Uridine => UMP. dCTP + Uridine <=> dCDP + UMP (R02327). Catalysed by uridine kinase: udk.
* Uridine => UMP. dUTP + Uridine <=> dUDP + UMP (R02332). Catalysed by uridine kinase: udk.
* dUMP => dUDP. ATP + dUMP <=> ADP + dUDP (R02098, EC 2.7.4.9). Catalysed by dTMP kinase: tmk.
* dUMP => Deoxyuridine. dUMP + H2O <=> Deoxyuridine + Orthophosphate (R02102, EC 3.1.3.5, 3.1.3.89). Catalysed by 5'-nucleotidase: nagD; 5'/3'-nucleotidase: surE; 5'-deoxynucleotidase: yfbR_1 (Q5A_017520); 5'-nucleotidase / UDP-sugar diphosphatase: mggB.
* Deoxyuridine => dUMP. ATP + Deoxyuridine <=> ADP + dUMP (R02099, EC 2.7.1.21). Catalysed by thymidine kinase: tdk (Q5A_014105).
* Deoxyuridine <=> Uracil. Deoxyuridine + Orthophosphate <=> Uracil + 2-Deoxy-D-ribose 1-phosphate (R02484, EC 2.4.2.3, 2.4.2.4). Catalysed by uridine phosphorylase: udp; thymidine phosphorylase: deoA (Q5A_002820).
* dTMP => Thymidine. dTMP + H2O <=> Thymidine + Orthophosphate (R01569, EC 3.1.3.5, 3.1.3.89). Catalysed by 5'-nucleotidase: nagD; 5'/3'-nucleotidase: surE; 5'-deoxynucleotidase: yfbR_1; 5'-nucleotidase / UDP-sugar diphosphatase: mggB.
* Thymidine => dTMP. ATP + Thymidine <=> ADP + dTMP (R01567, EC 2.7.1.21). Catalysed by thymidine kinase: tdk.
* dTMP => Thymine. dTMP + H2O <=> Thymine + 2-Deoxy-D-ribose 1-phosphate (R12956, EC 3.2.2.10). Catalysed by pyrimidine/purine-5'-nucleotide nucleosidase: ygdH.
* Thymidine <=> Thymine + 2-Deoxy-D-ribose 1-phosphate. Thymidine + Orthophosphate <=> Thymine + 2-Deoxy-D-ribose 1-phosphate (R01570, EC 2.4.2.2, 2.4.2.4). Catalysed by thymidine phosphorylase: deoA; purine/pyrimidine-nucleoside phosphorylase: Q5A_004665.
* dTTP => dTMP. dTTP + H2O <=> dTMP + Diphosphate (R11323, EC 3.6.1.9, 3.6.1.-). Catalysed by nucleoside triphosphate diphosphatase: mazG (Q5A_003495); nucleoside triphosphate pyrophosphatase: yhdE (Q5A_022985).
* Ureidoacrylate => Aminoacrylate + Carbamate. Ureidoacrylate + H2O <=> Aminoacrylate + Carbamate (R09980, EC 3.5.1.110). Catalysed by ureidoacrylate peracid hydrolase: rutB_1.
* UTP => UMP. UTP + H2O <=> UMP + Diphosphate (R00662, EC 3.6.1.9, 3.6.1.-). Catalysed by nucleoside triphosphate diphosphatase: mazG; nucleoside triphosphate pyrophosphatase: yhdE; UTP pyrophosphatase: Q5A_022485.
* UTP => dUTP. UTP + Formate <=> dUTP + CO2 + H2O (R11635, EC 1.1.98.6). Catalysed by ribonucleoside-triphosphate reductase (formate): nrdD (Q5A_002235).
* CTP => CMP. CTP + H2O <=> CMP + Diphosphate (R00515, EC 3.6.1.65, 3.6.1.9, 3.6.1.-). Catalysed by nucleoside triphosphate diphosphatase: mazG; nucleoside triphosphate pyrophosphatase: yhdE; (d)CTP diphosphatase: nudG (Q5A_014175).
* CMP => Cytosine. CMP + H2O <=> Cytosine + D-Ribose 5-phosphate (R00510, EC 3.2.2.10). Catalysed by pyrimidine/purine-5'-nucleotide nucleosidase: ygdH.
* Cytosine => Uracil. Cytosine + H2O <=> Uracil + Ammonia (R00974, EC 3.5.4.1). Catalysed by cytosine/creatinine deaminase: codA (Q5A_023920).
* Cytosine <=> Cytidine. Cytidine + Orthophosphate <=> Cytosine + alpha-D-Ribose 1-phosphate (R02296, EC 2.4.2.2). Catalysed by purine/pyrimidine-nucleoside phosphorylase: Q5A_004665.
* Cytidine => CMP. ATP + Cytidine <=> ADP + CMP (R00513, EC 2.7.1.48). Catalysed by uridine kinase: udk.
* CMP => Cytidine. CMP + H2O <=> Cytidine + Orthophosphate (R00511, EC 3.1.3.5). Catalysed by 5'-nucleotidase: nagD; 5'/3'-nucleotidase: surE; 5'-nucleotidase / UDP-sugar diphosphatase: mggB.
* Cytidine => CMP. UTP + Cytidine <=> UDP + CMP (R00516). Catalysed by uridine kinase: udk.
* CMP <=> CDP. ATP + CMP <=> ADP + CDP (R00512, EC 2.7.4.25). Catalysed by CMP/dCMP kinase: cmk_1 (Q5A_008485).
* dCTP => dCMP. dCTP + H2O <=> dCMP + Diphosphate (R01668, EC 3.6.1.65). Catalysed by (d)CTP diphosphatase: nudG.
* dCMP => Deoxycytidine. dCMP + H2O <=> Deoxycytidine + Orthophosphate (R01664, EC 3.1.3.5, 3.1.3.89). Catalysed by 5'-nucleotidase: nagD; 5'/3'-nucleotidase: surE; 5'-deoxynucleotidase: yfbR_1; 5'-nucleotidase / UDP-sugar diphosphatase: mggB.
* dCMP <=> dCDP. ATP + dCMP <=> ADP + dCDP (R01665, EC 2.7.4.25). Catalysed by CMP/dCMP kinase: cmk_1.
* 2'-Deoxy-5-hydroxymethylcytidine-5'-diphosphate => 2'-Deoxy-5-hydroxymethylcytidine-5'-triphosphate. 2'-Deoxy-5-hydroxymethylcytidine-5'-diphosphate + ATP <=> 2'-Deoxy-5-hydroxymethylcytidine-5'-triphosphate + ADP (R00139, EC 2.7.4.6). Catalysed by nucleoside-diphosphate kinase: ndk.
* Deoxycytidine => Deoxyuridine. Deoxycytidine + H2O <=> Deoxyuridine + Ammonia (R02485, EC 3.5.4.5). Catalysed by cytidine deaminase: cdd (Q5A_007780).
* dCTP => dUTP. dCTP + H2O <=> dUTP + Ammonia (R02325, EC 3.5.4.13). Catalysed by dCTP deaminase: dcd (Q5A_007830).
* Cytidine => CMP. GTP + Cytidine <=> GDP + CMP (R00517, EC 2.7.1.48). Catalysed by uridine kinase: udk.
* Cytidine => CMP. dATP + Cytidine <=> dADP + CMP (R01548). Catalysed by uridine kinase: udk.
* Cytidine => Uridine. Cytidine + H2O <=> Uridine + Ammonia (R01878, EC 3.5.4.5). Catalysed by cytidine deaminase: cdd.
* Cytidine => CMP. dGTP + Cytidine <=> dGDP + CMP (R02091). Catalysed by uridine kinase: udk.
* Cytidine => Cytosine. Cytidine + H2O <=> Cytosine + D-Ribose (R02137, EC 3.2.2.8). Catalysed by pyrimidine-specific ribonucleoside hydrolase: rihA.
* Cytidine => CMP. dCTP + Cytidine <=> dCDP + CMP (R02371). Catalysed by uridine kinase: udk.
* Cytidine => CMP. dUTP + Cytidine <=> dUDP + CMP (R02372). Catalysed by uridine kinase: udk.
* CTP => dCTP. CTP + Formate <=> dCTP + CO2 + H2O (R11636, EC 1.1.98.6). Catalysed by ribonucleoside-triphosphate reductase (formate): nrdD.
* 5-Methylcytosine => Thymine. 5-Methylcytosine + H2O <=> Thymine + Ammonia (R01411, EC 3.5.4.1). Catalysed by cytosine/creatinine deaminase: codA.
* 2',3'-Cyclic UMP => 3'-UMP. 2',3'-Cyclic UMP + H2O <=> 3'-UMP (R03538, EC 3.1.4.16). Catalysed by 2',3'-cyclic-nucleotide 2'-phosphodiesterase / 3'-nucleotidase: cpdB (Q5A_001820), yfkN (Q5A_006385).
* 3'-UMP => Uridine. 3'-UMP + H2O <=> Uridine + Orthophosphate (R01877, EC 3.1.3.6). Catalysed by 2',3'-cyclic-nucleotide 2'-phosphodiesterase / 3'-nucleotidase: cpdB, yfkN; 5'/3'-nucleotidase: surE.
* 2',3'-Cyclic CMP => 3'-CMP. 2',3'-Cyclic CMP + H2O <=> 3'-CMP (R03929, EC 3.1.4.16). Catalysed by 2',3'-cyclic-nucleotide 2'-phosphodiesterase / 3'-nucleotidase: cpdB, yfkN.
* 3'-CMP => Cytidine. 3'-CMP + H2O <=> Cytidine + Orthophosphate (R02370, EC 3.1.3.6). Catalysed by 2',3'-cyclic-nucleotide 2'-phosphodiesterase / 3'-nucleotidase: cpdB, yfkN; 5'/3'-nucleotidase: surE.

Compounds on the reference map, across all species
UDP; DNA; RNA; CMP; CTP; L-Glutamine; UTP; Urea; beta-Alanine; UMP; Uracil; CDP; 5-Phospho-alpha-D-ribose 1-diphosphate; Carbamoyl phosphate; Thymine; Thymidine; 3-Oxopropanoate; dCMP; Orotate; Uridine; (S)-Dihydroorotate; dTDP; dTMP; dUMP; Cytosine; Malonate; 5,6-Dihydrouracil; N-Carbamoyl-L-aspartate; dCTP; dTTP; dUTP; Cytidine; Deoxyuridine; 2-Deoxy-D-ribose 1-phosphate; dCDP; Barbiturate; Deoxycytidine; 3',5'-Cyclic CMP; 3-Hydroxypropanoate; Orotidine 5'-phosphate; Pseudouridine 5'-phosphate; (R)-3-Amino-2-methylpropanoate; dUDP; 3'-UMP; Carbamate; Pseudouridine; Methylmalonate; 2',3'-Cyclic CMP; 2',3'-Cyclic UMP; 5-Methylcytosine; 3-Ureidopropionate; 5-Hydroxymethyldeoxycytidylate; 5-Methylbarbiturate; 3'-CMP; P1,P4-Bis(5'-uridyl) tetraphosphate; 2'-Deoxy-5-hydroxymethylcytidine-5'-diphosphate; 2'-Deoxy-5-hydroxymethylcytidine-5'-triphosphate; 3-Oxo-3-ureidopropanoate; (Z)-3-Ureidoacrylate peracid; (Z)-3-Peroxyaminoacrylate; Aminoacrylate; Ureidoacrylate; 3-Oxo-3-ureidoisobutyrate; (R)-5,6-Dihydrothymine; (R)-3-Ureidoisobutyrate; 3',5'-Cyclic UMP

Modules complete in this genome
* De novo pyrimidine biosynthesis, glutamine (+ PRPP) => UMP (M00051)
* Pyrimidine ribonucleotide biosynthesis, UMP => UDP/UTP,CDP/CTP (M00052)
* Deoxyribonucleotide biosynthesis, ADP/GDP/CDP/UDP => dATP/dGTP/dCTP/dUTP (M00053)
* Pyrimidine deoxyribonucleotide biosynthesis, UDP => dTTP (M00938)
* Pyrimidine degradation, uracil => 3-hydroxypropanoate (M00939)

Related pathways
* Pentose phosphate pathway; Arginine biosynthesis; Alanine, aspartate and glutamate metabolism; Valine, leucine and isoleucine degradation; beta-Alanine metabolism
